Fatty acids biosynthesis in Acidisoma PAMC 29798

Genome GCF_030252425.1 (Alphaproteobacteria); 14 of 15 orthologous groups present.

- AccA, Acetyl-CoA carboxylase alpha subunit (COG0825; EC 6.4.1.2): QP803_RS09795 (WP_284947579.1, 318 aa)
- AccB, Biotin carboxyl carrier protein (COG0511): QP803_RS18315 (WP_284944920.1, 159 aa)
- AccD, Acetyl-CoA carboxylase beta subunit (COG0777; EC 6.4.1.2): QP803_RS08225 (WP_284947284.1, 303 aa), QP803_RS15410 (WP_284944361.1, 291 aa)
- FabD, Malonyl CoA-acyl carrier protein transacylase (COG0331; EC 2.3.1.39): QP803_RS03135 (WP_284946219.1, 320 aa), QP803_RS08245 (WP_284947288.1, 309 aa)
- FabH, 3-oxoacyl-[acyl-carrier-protein] synthase III (COG0332; EC 2.3.1.41;EC 2.3.1.180): QP803_RS12510 (WP_284943808.1, 328 aa)
- FabG, 3-oxoacyl-[acyl-carrier-protein] reductase (COG1028; EC 1.1.1.100): QP803_RS00240 (WP_284945682.1, 251 aa), QP803_RS00930 (WP_284945812.1, 240 aa), QP803_RS01000 (WP_284945823.1, 257 aa), QP803_RS01065 (WP_284945835.1, 245 aa), QP803_RS01110 (WP_284945843.1, 256 aa), QP803_RS01250 (WP_284945867.1, 249 aa), QP803_RS01710 (WP_284945955.1, 264 aa), QP803_RS01730 (WP_284945958.1, 255 aa), QP803_RS01810 (WP_284945973.1, 247 aa), QP803_RS01875 (WP_284945984.1, 257 aa), QP803_RS03130 (WP_284946218.1, 245 aa), QP803_RS03455 (WP_284946279.1, 263 aa), QP803_RS04025 (WP_284946407.1, 251 aa), QP803_RS04135 (WP_284946432.1, 252 aa), QP803_RS04475 (WP_284946497.1, 253 aa), QP803_RS04585 (WP_284947827.1, 250 aa), QP803_RS04590 (WP_284946523.1, 258 aa), QP803_RS04650 (WP_284946538.1, 250 aa), QP803_RS05090 (WP_284946642.1, 261 aa), QP803_RS05620 (WP_284946778.1, 256 aa), QP803_RS05940 (WP_284946866.1, 269 aa), QP803_RS06160 (WP_284946906.1, 252 aa), QP803_RS06180 (WP_284946910.1, 686 aa), QP803_RS06445 (WP_284946962.1, 251 aa), QP803_RS06530 (WP_284946978.1, 255 aa), QP803_RS06590 (WP_284946989.1, 291 aa), QP803_RS07310 (WP_284947126.1, 239 aa), QP803_RS07335 (WP_284947131.1, 258 aa), QP803_RS09130 (WP_284947454.1, 252 aa), QP803_RS09270 (WP_284947480.1, 244 aa), QP803_RS09475 (WP_284947520.1, 255 aa), QP803_RS10795 (WP_284947753.1, 248 aa), QP803_RS10805 (WP_284947755.1, 248 aa), QP803_RS10865 (WP_284947766.1, 259 aa), QP803_RS10870 (WP_284947767.1, 257 aa), QP803_RS11605 (WP_284943639.1, 252 aa), QP803_RS11610 (WP_284943640.1, 246 aa), QP803_RS11960 (WP_284943701.1, 261 aa), QP803_RS12015 (WP_284943711.1, 257 aa), QP803_RS12080 (WP_284943724.1, 293 aa), QP803_RS13755 (WP_284944035.1, 250 aa), QP803_RS14030 (WP_284944087.1, 259 aa), QP803_RS14645 (WP_284944207.1, 255 aa), QP803_RS14960 (WP_284944274.1, 248 aa), QP803_RS14965 (WP_284944275.1, 77 aa), QP803_RS15630 (WP_284944400.1, 702 aa), QP803_RS16010 (WP_284944467.1, 202 aa), QP803_RS16025 (WP_284944470.1, 250 aa), QP803_RS16105 (WP_284944486.1, 260 aa), QP803_RS16775 (WP_284944617.1, 259 aa), QP803_RS16780 (WP_284944618.1, 255 aa), QP803_RS16855 (WP_284944632.1, 262 aa), QP803_RS16880 (WP_284944637.1, 258 aa), QP803_RS17870 (WP_284944831.1, 264 aa), QP803_RS18380 (WP_284944933.1, 258 aa), QP803_RS18390 (WP_284944935.1, 246 aa), QP803_RS18760 (WP_284945005.1, 240 aa), QP803_RS20540 (WP_284945328.1, 255 aa), QP803_RS20765 (WP_284945366.1, 254 aa), QP803_RS20775 (WP_284945368.1, 259 aa), QP803_RS20810 (WP_284945375.1, 245 aa), QP803_RS21305 (WP_284945483.1, 256 aa), QP803_RS21565 (WP_284945552.1, 252 aa), QP803_RS22315 (WP_284948004.1, 252 aa), QP803_RS22825 (WP_284948284.1, 237 aa), QP803_RS23245 (WP_284948193.1, 246 aa), QP803_RS23400 (WP_284948209.1, 251 aa), QP803_RS23425 (WP_284948283.1, 260 aa)
- FabA, 3-hydroxymyristoyl/3-hydroxydecanoyl-[acyl carrier protein] dehydratase (COG0764; EC 4.2.1.59): QP803_RS12790 (WP_284943860.1, 166 aa), QP803_RS17340 (WP_284944728.1, 96 aa)
- FabI, Enoyl-[acyl-carrier-protein] reductase (COG0623; EC 1.3.1.9): QP803_RS18085 (WP_284944875.1, 280 aa)
- FabB, 3-oxoacyl-[acyl-carrier-protein] synthase (COG0304; EC 2.3.1.41): QP803_RS03120 (WP_284946217.1, 428 aa), QP803_RS17360 (WP_284944732.1, 393 aa), QP803_RS17365 (WP_284944733.1, 265 aa)
- PaaJ, Acetyl-CoA acetyltransferase (COG0183; EC 2.3.1.9): QP803_RS01645 (WP_284945942.1, 396 aa), QP803_RS12420 (WP_284943791.1, 390 aa), QP803_RS21005 (WP_284945416.1, 401 aa)
- FadB, 3-hydroxyacyl-CoA dehydrogenase (COG1250; EC 1.1.1.35): QP803_RS03480 (WP_284946284.1, 314 aa), QP803_RS04505 (WP_284946505.1, 328 aa), QP803_RS14060 (WP_284944093.1, 484 aa), QP803_RS19815 (WP_284945190.1, 292 aa)
- CaiD, Enoyl-CoA hydratase/carnithine racemase (COG1024; EC 4.2.1.17;EC 4.2.1.149): QP803_RS02740 (WP_284946145.1, 313 aa), QP803_RS03490 (WP_284946286.1, 350 aa), QP803_RS18405 (WP_284944938.1, 261 aa)
- CaiA, Acyl-CoA dehydrogenase (COG1960; EC 1.3.99.-): QP803_RS01740 (WP_284945960.1, 419 aa), QP803_RS08695 (WP_284947372.1, 350 aa), QP803_RS14665 (WP_284947923.1, 398 aa), QP803_RS20490 (WP_284945320.1, 412 aa)
- AcpP, Acyl carrier protein (COG0236): QP803_RS03125 (WP_158804395.1, 79 aa), QP803_RS17330 (WP_284947945.1, 103 aa)
Not found in this genome: AccC (COG0439)
